# Phenazine biosynthesis - Sulfitobacter dubius
KEGG pathway sdub00405
Organism: Sulfitobacter dubius (Prokaryotes > Bacteria > Alphaproteobacteria > Sulfitobacter)
Genes are placed on KEGG's reference pathway by orthology. The organism may not use every step.
Only part of this genome's gene assignments is listed here.
Class: Metabolism > Biosynthesis of other secondary metabolites

Reactions
  Chorismate => Anthranilate. Chorismate + L-Glutamine <=> Anthranilate + Pyruvate + L-Glutamate (R00986, EC 4.1.3.27). Catalysed by anthranilate synthase component I: trpE (R1T39_02280).
